One subsystem of AGORA2 Lachnospiraceae nov ERR1204058, a genome-scale metabolic model of Lachnospiraceae nov ERR1204058, version 2.01: 12 reactions and 12 genes.
Reactions are grouped by the subsystem they have in other AGORA2 strains.

- Aminoacetaldehyde + H2O + NAD+ <-> Glycine + 2 H+ + NADH in the cytoplasm. aldehyde dehydrogenase (aminoacetaldehyde, nad[c]) (EC 1.2.1.3), encoded by ERR1204058.contigs.RAST.CDS.2440. MetaNetX MNXR27865.
- Acetate + ATP <-> Acetyl phosphate + ADP in the cytoplasm. acetate kinase (EC 2.7.2.1), encoded by ERR1204058.contigs.RAST.CDS.1053. MetaNetX MNXR390.
- Acetyl-CoA + phosphate <-> Acetyl phosphate + CoA in the cytoplasm. phosphotransacetylase (EC 2.3.1.8), encoded by ERR1204058.contigs.RAST.CDS.1052. MetaNetX MNXR4502.
- butanol + NAD+ <-> Butanal + H+ + NADH in the cytoplasm. alcohol dehydrogenase (butanol) (EC 1.1.1.-), encoded by unknown gene and ERR1204058.contigs.RAST.CDS.2241. MetaNetX MNXR15352.
- H2O + (R)-S-lactoylglutathionate(1-) -> Reduced glutathione + H+ + D-lactate in the cytoplasm. Hydroxyacylglutathione Hydrolase (EC 3.1.2.6), encoded by ERR1204058.contigs.RAST.CDS.3730. Rhea 25248; KEGG R01736; MetaNetX MNXR100353.
- 2 Ferricytochrome c + D-lactate -> 2 Ferrocytochrome C + 2 H+ + Pyruvate in the cytoplasm. D-Lactate dehydrogenase irreversible (EC 1.1.2.4, 1.1.2.5), encoded by ERR1204058.contigs.RAST.CDS.517. MetaNetX MNXR68632.
- D-lactate + NAD+ <-> H+ + NADH + Pyruvate in the cytoplasm. D-Lactate Dehydrogenase (EC 1.1.1.28), encoded by ERR1204058.contigs.RAST.CDS.517. Rhea 16372; KEGG R00704; MetaNetX MNXR101037.
- CoA + Pyruvate -> Acetyl-CoA + Formate in the cytoplasm. pyruvate formate lyase (EC 2.3.1.54), encoded by ERR1204058.contigs.RAST.CDS.1155 or ERR1204058.contigs.RAST.CDS.1156. MetaNetX MNXR4175.
- Acetyl-CoA + Carboxybiotin-carboxyl-carrier protein -> Holocarboxylase (biotin covalent bound to Lys residue of apoC) + Malonyl-CoA in the cytoplasm. Acetyl-CoA:carbon-dioxide ligase (ADP-forming) (EC 6.4.1.2), encoded by (ERR1204058.contigs.RAST.CDS.2928 or ERR1204058.contigs.RAST.CDS.2331) and ERR1204058.contigs.RAST.CDS.2928. MetaNetX MNXR48676.
- D-lactate + Ubiquinone-8 -> Pyruvate + Ubiquinol-8 in the cytoplasm. D-lactate dehydrogenase (EC 1.1.2.4), encoded by ERR1204058.contigs.RAST.CDS.517. MetaNetX MNXR69308.
- L-malate + NADP+ -> CO2 + NADPH + Pyruvate in the cytoplasm. Malic Enzyme (NADP) (EC 1.1.1.40), encoded by ERR1204058.contigs.RAST.CDS.2073. Rhea 18256; KEGG R00216; MetaNetX MNXR101443.
- Dihydroxyacetone phosphate -> methylglyoxal + phosphate in the cytoplasm. Methylglyoxal Synthase (EC 4.2.3.3), encoded by ERR1204058.contigs.RAST.CDS.3236. Rhea 17940; KEGG R01016; MetaNetX MNXR101551.

Subsystem: Pyruvate metabolism